# 2 > 1 > 1 > 8

Organism: Solanum tuberosum
Source: MapMan bin assignment (Mercator4 v7, UniTato)

Genes assigned to this bin (1):
- Soltu.DM.06G031960

Identifier: 2.1.1.8
Parent bin: Cellular respiration > glycolysis > cytosolic glycolysis
